Purine metabolism - Haliaeetus leucocephalus (bald eagle)
KEGG pathway hle00230
Organism: Haliaeetus leucocephalus (bald eagle) (Eukaryotes > Animals > Birds > Accipitriformes)
Genes are placed on KEGG's reference pathway by orthology. The organism may not use every step.
Only part of this genome's gene assignments is listed here.
Class: Metabolism > Nucleotide metabolism

[Adenine ribonucleotide degradation, AMP => Urate (module M00958, complete in this genome)]
(1) AMP => IMP. AMP + H2O <=> IMP + Ammonia (R00181, EC 3.5.4.6). Catalysed by AMP deaminase: AMPD3 (104829507), AMPD1 (104838673), AMPD2 (104842324).
(2) IMP => Inosine. IMP + H2O <=> Inosine + Orthophosphate (R01126, EC 3.1.3.5). Catalysed by 5'-nucleotidase: NT5C2 (104830095); 5'-nucleotidase: NT5E (104830703).
(3) From the substrate of step 1: AMP => Adenosine. AMP + H2O <=> Adenosine + Orthophosphate (R00183, EC 3.1.3.5). Catalysed by 5'-nucleotidase: NT5C2; 5'-nucleotidase: NT5E.
(4) Adenosine => Inosine. Adenosine + H2O <=> Inosine + Ammonia (R01560, EC 3.5.4.4). Catalysed by adenosine deaminase: ADA (104833221); purine-nucleoside/S-methyl-5'-thioadenosine phosphorylase / adenosine deaminase: LACC1 (104841620); adenosine deaminase CECR1: ADA2 (104830928).
(5) Inosine <=> Hypoxanthine. Inosine + Orthophosphate <=> Hypoxanthine + alpha-D-Ribose 1-phosphate (R01863, EC 2.4.2.1). Catalysed by purine-nucleoside phosphorylase: PNP (104842691); purine-nucleoside/S-methyl-5'-thioadenosine phosphorylase / adenosine deaminase: LACC1.
(6) Hypoxanthine => Xanthine. Hypoxanthine + NAD+ + H2O <=> Xanthine + NADH + H+ (R01768, EC 1.17.1.4). Catalysed by xanthine dehydrogenase/oxidase: XDH (104838154). Alternatively: Hypoxanthine + Oxygen + H2O <=> Xanthine + Hydrogen peroxide (R01769, EC 1.17.3.2). Catalysed by xanthine dehydrogenase/oxidase: XDH.
(7) Xanthine => Urate. Xanthine + NAD+ + H2O <=> Urate + NADH + H+ (R02103, EC 1.17.1.4). Catalysed by xanthine dehydrogenase/oxidase: XDH. Alternatively: Xanthine + H2O + Oxygen <=> Urate + Hydrogen peroxide (R02107, EC 1.17.3.2). Catalysed by xanthine dehydrogenase/oxidase: XDH.

[Adenine ribonucleotide biosynthesis, IMP => ADP,ATP (module M00049, complete in this genome)]
(1) IMP => N6-(1,2-Dicarboxyethyl)-AMP. GTP + IMP + L-Aspartate <=> GDP + Orthophosphate + N6-(1,2-Dicarboxyethyl)-AMP (R01135, EC 6.3.4.4). Catalysed by adenylosuccinate synthase: ADSS2 (104828712), ADSS1 (104842084).
(2) N6-(1,2-Dicarboxyethyl)-AMP => AMP. N6-(1,2-Dicarboxyethyl)-AMP <=> Fumarate + AMP (R01083, EC 4.3.2.2). Catalysed by adenylosuccinate lyase: ADSL (104829994).
(3) AMP <=> ADP. ATP + AMP <=> 2 ADP (R00127, EC 2.7.4.3). Catalysed by adenylate kinase: AK4 (104828082), AK1 (104833947), AK8 (104834025), AK2 (104837140), AK5 (104841097), AK7 (104841902); adenylate kinase: AK6 (104838368); adenylate/nucleoside-diphosphate kinase: AK9 (104828176). Alternatively: Nucleoside triphosphate + AMP <=> NDP + ADP (R00333, EC 2.7.4.10). Catalysed by nucleoside-triphosphate--adenylate kinase: AK3 (104834289).
(4) ADP <=> ATP. ATP + NDP <=> ADP + Nucleoside triphosphate (R00331, EC 2.7.4.6). Catalysed by nucleoside-diphosphate kinase: NME6 (104833454); adenylate/nucleoside-diphosphate kinase: AK9.

[Guanine ribonucleotide biosynthesis, IMP => GDP,GTP (module M00050, complete in this genome)]
(1) IMP => Xanthosine 5'-phosphate. IMP + NAD+ + H2O <=> Xanthosine 5'-phosphate + NADH + H+ (R01130, EC 1.1.1.205). Catalysed by IMP dehydrogenase: IMPDH1 (104830862), IMPDH2 (104835436).
(2) Xanthosine 5'-phosphate => GMP. ATP + Xanthosine 5'-phosphate + Ammonia <=> AMP + Diphosphate + GMP (R01230, EC 6.3.5.2). Catalysed by GMP synthase (glutamine-hydrolysing): GMPS (104842531). Alternatively: ATP + Xanthosine 5'-phosphate + L-Glutamine + H2O <=> AMP + Diphosphate + GMP + L-Glutamate (R01231, EC 6.3.5.2). Catalysed by GMP synthase (glutamine-hydrolysing): GMPS.
(3) GMP <=> GDP. ATP + GMP <=> ADP + GDP (R00332, EC 2.7.4.8). Catalysed by guanylate kinase: GUK1 (104828095).
(4) GDP <=> GTP. ATP + GDP <=> ADP + GTP (R00330, EC 2.7.4.6). Catalysed by nucleoside-diphosphate kinase: NME6; adenylate/nucleoside-diphosphate kinase: AK9.

[Guanine ribonucleotide degradation, GMP => Urate (module M00959, complete in this genome)]
(1) GMP => Guanosine. GMP + H2O <=> Guanosine + Orthophosphate (R01227, EC 3.1.3.5). Catalysed by 5'-nucleotidase: NT5C2; 5'-nucleotidase: NT5E.
(2) Guanosine <=> Guanine. Guanosine + Orthophosphate <=> Guanine + alpha-D-Ribose 1-phosphate (R02147, EC 2.4.2.1). Catalysed by purine-nucleoside phosphorylase: PNP; purine-nucleoside/S-methyl-5'-thioadenosine phosphorylase / adenosine deaminase: LACC1.
(3) Guanine => Xanthine. Guanine + H2O <=> Xanthine + Ammonia (R01676, EC 3.5.4.3). Catalysed by guanine deaminase: GDA (104832429).
(4) Xanthine => Urate. Reaction R02103 (XDH), as in step 7 of module M00958. Alternatively: Reaction R02107 (XDH), as in step 7 of module M00958.

[Deoxyribonucleotide biosynthesis, ADP/GDP/CDP/UDP => dATP/dGTP/dCTP/dUTP (module M00053, complete in this genome)]
(1) ADP => dADP. dADP + Thioredoxin disulfide + H2O <=> Thioredoxin + ADP (R02017, EC 1.17.4.1). Catalysed by ribonucleoside-diphosphate reductase subunit M1: RRM1 (104837516); ribonucleoside-diphosphate reductase subunit M2: RRM2 (104831244), RRM2B (104837718).
(2) dADP <=> dATP. ATP + dADP <=> ADP + dATP (R01137, EC 2.7.4.6). Catalysed by nucleoside-diphosphate kinase: NME6; adenylate/nucleoside-diphosphate kinase: AK9.
(3) New starting compound: GDP => dGDP. dGDP + Thioredoxin disulfide + H2O <=> GDP + Thioredoxin (R02019, EC 1.17.4.1). Catalysed by ribonucleoside-diphosphate reductase subunit M1: RRM1; ribonucleoside-diphosphate reductase subunit M2: RRM2, RRM2B.
(4) dGDP <=> dGTP. ATP + dGDP <=> ADP + dGTP (R01857, EC 2.7.4.6). Catalysed by nucleoside-diphosphate kinase: NME6; adenylate/nucleoside-diphosphate kinase: AK9.
(5) New starting compound: CDP => dCDP. dCDP + Thioredoxin disulfide + H2O <=> Thioredoxin + CDP (R02024, EC 1.17.4.1). Catalysed by ribonucleoside-diphosphate reductase subunit M1: RRM1; ribonucleoside-diphosphate reductase subunit M2: RRM2, RRM2B.
(6) dCDP => dCTP. ATP + dCDP <=> ADP + dCTP (R02326, EC 2.7.4.6). Catalysed by nucleoside-diphosphate kinase: NME6; adenylate/nucleoside-diphosphate kinase: AK9.
(7) New starting compound: UDP => dUDP. dUDP + Thioredoxin disulfide + H2O <=> Thioredoxin + UDP (R02018, EC 1.17.4.1). Catalysed by ribonucleoside-diphosphate reductase subunit M1: RRM1; ribonucleoside-diphosphate reductase subunit M2: RRM2, RRM2B.
(8) dUDP => dUTP. ATP + dUDP <=> ADP + dUTP (R02331, EC 2.7.4.6). Catalysed by nucleoside-diphosphate kinase: NME6; adenylate/nucleoside-diphosphate kinase: AK9.

[De novo purine biosynthesis, PRPP + glutamine => IMP (module M00048, partly present)]
(1) 5-Phospho-alpha-D-ribose 1-diphosphate + L-Glutamine => 5-Phosphoribosylamine. 5-Phosphoribosylamine + Diphosphate + L-Glutamate <=> L-Glutamine + 5-Phospho-alpha-D-ribose 1-diphosphate + H2O (R01072, EC 2.4.2.14). Catalysed by amidophosphoribosyltransferase: PPAT (104836180).
(2) 5-Phosphoribosylamine => 5'-Phosphoribosylglycinamide. ATP + 5-Phosphoribosylamine + Glycine <=> ADP + Orthophosphate + 5'-Phosphoribosylglycinamide (R04144, EC 6.3.4.13). Catalysed by phosphoribosylamine--glycine ligase / phosphoribosylglycinamide formyltransferase / phosphoribosylformylglycinamidine cyclo-ligase: GART (104839829), 104839852.
(3) 5'-Phosphoribosylglycinamide => 5'-Phosphoribosyl-N-formylglycinamide. 10-Formyltetrahydrofolate + 5'-Phosphoribosylglycinamide <=> Tetrahydrofolate + 5'-Phosphoribosyl-N-formylglycinamide (R04325, EC 2.1.2.2). Catalysed by phosphoribosylamine--glycine ligase / phosphoribosylglycinamide formyltransferase / phosphoribosylformylglycinamidine cyclo-ligase: GART, 104839852.
(4) 5'-Phosphoribosyl-N-formylglycinamide => 2-(Formamido)-N1-(5'-phosphoribosyl)acetamidine. Reaction R04463.
(5) 2-(Formamido)-N1-(5'-phosphoribosyl)acetamidine => Aminoimidazole ribotide. ATP + 2-(Formamido)-N1-(5'-phosphoribosyl)acetamidine <=> ADP + Orthophosphate + Aminoimidazole ribotide (R04208, EC 6.3.3.1). Catalysed by phosphoribosylamine--glycine ligase / phosphoribosylglycinamide formyltransferase / phosphoribosylformylglycinamidine cyclo-ligase: GART, 104839852.
(6) Aminoimidazole ribotide => 5-Carboxyamino-1-(5-phospho-D-ribosyl)imidazole. Reaction R07404.
(7) 5-Carboxyamino-1-(5-phospho-D-ribosyl)imidazole <=> 1-(5-Phospho-D-ribosyl)-5-amino-4-imidazolecarboxylate. Reaction R07405.
Alternative to steps 6-7: Aminoimidazole ribotide <=> 1-(5-Phospho-D-ribosyl)-5-amino-4-imidazolecarboxylate. 1-(5-Phospho-D-ribosyl)-5-amino-4-imidazolecarboxylate <=> Aminoimidazole ribotide + CO2 (R04209, EC 4.1.1.21). Catalysed by phosphoribosylaminoimidazole carboxylase / phosphoribosylaminoimidazole-succinocarboxamide synthase: PAICS (104836135).
(8) 1-(5-Phospho-D-ribosyl)-5-amino-4-imidazolecarboxylate <=> 1-(5'-Phosphoribosyl)-5-amino-4-(N-succinocarboxamide)-imidazole. ATP + 1-(5-Phospho-D-ribosyl)-5-amino-4-imidazolecarboxylate + L-Aspartate <=> ADP + Orthophosphate + 1-(5'-Phosphoribosyl)-5-amino-4-(N-succinocarboxamide)-imidazole (R04591, EC 6.3.2.6). Catalysed by phosphoribosylaminoimidazole carboxylase / phosphoribosylaminoimidazole-succinocarboxamide synthase: PAICS.
(9) 1-(5'-Phosphoribosyl)-5-amino-4-(N-succinocarboxamide)-imidazole <=> 1-(5'-Phosphoribosyl)-5-amino-4-imidazolecarboxamide. 1-(5'-Phosphoribosyl)-5-amino-4-(N-succinocarboxamide)-imidazole <=> Fumarate + 1-(5'-Phosphoribosyl)-5-amino-4-imidazolecarboxamide (R04559, EC 4.3.2.2). Catalysed by adenylosuccinate lyase: ADSL.
(10) 1-(5'-Phosphoribosyl)-5-amino-4-imidazolecarboxamide => 1-(5'-Phosphoribosyl)-5-formamido-4-imidazolecarboxamide. 10-Formyltetrahydrofolate + 1-(5'-Phosphoribosyl)-5-amino-4-imidazolecarboxamide <=> Tetrahydrofolate + 1-(5'-Phosphoribosyl)-5-formamido-4-imidazolecarboxamide (R04560, EC 2.1.2.3). Catalysed by phosphoribosylaminoimidazolecarboxamide formyltransferase / IMP cyclohydrolase: ATIC (104841540).
(11) 1-(5'-Phosphoribosyl)-5-formamido-4-imidazolecarboxamide <=> IMP. IMP + H2O <=> 1-(5'-Phosphoribosyl)-5-formamido-4-imidazolecarboxamide (R01127, EC 3.5.4.10). Catalysed by phosphoribosylaminoimidazolecarboxamide formyltransferase / IMP cyclohydrolase: ATIC.

[Further reactions]
Urate => 5-Hydroxyisourate. Urate + Oxygen + H2O <=> 5-Hydroxyisourate + Hydrogen peroxide (R02106, EC 1.7.3.3). Catalysed by urate oxidase: 104841219.
D-Ribose 5-phosphate => 5-Phospho-alpha-D-ribose 1-diphosphate. ATP + D-Ribose 5-phosphate <=> AMP + 5-Phospho-alpha-D-ribose 1-diphosphate (R01049, EC 2.7.6.1). Catalysed by ribose-phosphate pyrophosphokinase: PRPS1 (104832556), PRPS2 (104840565).
1-(5'-Phosphoribosyl)-5-amino-4-imidazolecarboxamide <=> 5-Amino-4-imidazolecarboxyamide. 1-(5'-Phosphoribosyl)-5-amino-4-imidazolecarboxamide + Diphosphate <=> 5-Amino-4-imidazolecarboxyamide + 5-Phospho-alpha-D-ribose 1-diphosphate (R04378, EC 2.4.2.7). Catalysed by adenine phosphoribosyltransferase: APRT (104839338).
Hypoxanthine => IMP. IMP + Diphosphate <=> Hypoxanthine + 5-Phospho-alpha-D-ribose 1-diphosphate (R01132, EC 2.4.2.8). Catalysed by hypoxanthine phosphoribosyltransferase: HPRT1 (104834883), 104842652.
Adenine <=> Deoxyadenosine. Deoxyadenosine + Orthophosphate <=> Adenine + 2-Deoxy-D-ribose 1-phosphate (R02557, EC 2.4.2.1). Catalysed by purine-nucleoside phosphorylase: PNP.
Deoxyadenosine => dAMP. ATP + Deoxyadenosine <=> ADP + dAMP (R02089, EC 2.7.1.76). Catalysed by deoxycitidine/deoxyadenosine/deoxyguanosine kinase: DCK (104836765).
dAMP <=> dADP. ATP + dAMP <=> ADP + dADP (R01547, EC 2.7.4.3). Catalysed by adenylate kinase: AK4, AK1, AK8, AK2, AK5, AK7; adenylate kinase: AK6; adenylate/nucleoside-diphosphate kinase: AK9.
dAMP <=> Deoxyadenosine. dAMP + H2O <=> Deoxyadenosine + Orthophosphate (R02088, EC 3.1.3.5, 3.1.3.89). Catalysed by 5'-nucleotidase: NT5C2; 5'-deoxynucleotidase: HDDC2 (104828664); 5'-nucleotidase: NT5E.
Deoxyadenosine => Deoxyinosine. Deoxyadenosine + H2O <=> Deoxyinosine + Ammonia (R02556, EC 3.5.4.4). Catalysed by adenosine deaminase: ADA; adenosine deaminase CECR1: ADA2.
Deoxyinosine <=> Hypoxanthine. Deoxyinosine + Orthophosphate <=> Hypoxanthine + 2-Deoxy-D-ribose 1-phosphate (R02748, EC 2.4.2.1). Catalysed by purine-nucleoside phosphorylase: PNP.
Adenine => 8-Hydroxyadenine. Adenine + NAD+ + H2O <=> 8-Hydroxyadenine + NADH + H+ (R12987, EC 1.17.1.4). Catalysed by xanthine dehydrogenase/oxidase: XDH.
8-Hydroxyadenine => 2,8-Dihydroxyadenine. 8-Hydroxyadenine + NAD+ + H2O <=> 2,8-Dihydroxyadenine + NADH + H+ (R12988, EC 1.17.1.4). Catalysed by xanthine dehydrogenase/oxidase: XDH.
8-Hydroxyadenine => 2,8-Dihydroxyadenine. 8-Hydroxyadenine + H2O + Oxygen <=> 2,8-Dihydroxyadenine + Hydrogen peroxide (R12990, EC 1.17.3.2). Catalysed by xanthine dehydrogenase/oxidase: XDH.
Adenine => 8-Hydroxyadenine. Adenine + H2O + Oxygen <=> 8-Hydroxyadenine + Hydrogen peroxide (R12989, EC 1.17.3.2). Catalysed by xanthine dehydrogenase/oxidase: XDH.
AMP <=> Adenine. AMP + Diphosphate <=> Adenine + 5-Phospho-alpha-D-ribose 1-diphosphate (R00190, EC 2.4.2.7). Catalysed by adenine phosphoribosyltransferase: APRT.
Adenosine <=> AMP. ATP + Adenosine <=> ADP + AMP (R00185, EC 2.7.1.20). Catalysed by adenosine kinase: ADK (104831910).
Adenosine <=> Adenine. Adenosine + Orthophosphate <=> Adenine + alpha-D-Ribose 1-phosphate (R01561, EC 2.4.2.1). Catalysed by purine-nucleoside phosphorylase: PNP; purine-nucleoside/S-methyl-5'-thioadenosine phosphorylase / adenosine deaminase: LACC1.
Xanthine => Xanthosine 5'-phosphate. Xanthosine 5'-phosphate + Diphosphate <=> Xanthine + 5-Phospho-alpha-D-ribose 1-diphosphate (R02142, EC 2.4.2.8). Catalysed by hypoxanthine phosphoribosyltransferase: HPRT1, 104842652.
Xanthosine 5'-phosphate => Xanthosine. Xanthosine 5'-phosphate + H2O <=> Xanthosine + Orthophosphate (R02719, EC 3.1.3.5). Catalysed by 5'-nucleotidase: NT5C2; 5'-nucleotidase: NT5E.
Xanthosine <=> Xanthine. Xanthosine + Orthophosphate <=> Xanthine + alpha-D-Ribose 1-phosphate (R02297, EC 2.4.2.1). Catalysed by purine-nucleoside phosphorylase: PNP.
ADP => AMP. ADP + H2O <=> AMP + Orthophosphate (R00122, EC 3.6.1.5). Catalysed by apyrase: ENTPD3 (104828615), ENTPD8 (104829991), 104830015, 104830017, ENTPD1 (104830149).
P1,P4-Bis(5'-adenosyl)tetraphosphate => ATP. P1,P4-Bis(5'-adenosyl)tetraphosphate + H2O <=> ATP + AMP (R00184, EC 3.6.1.17). Catalysed by bis(5'-nucleosidyl)-tetraphosphatase: NUDT2 (104832906).
ATP => ADP. ATP + H2O <=> ADP + Orthophosphate (R00086, EC 3.6.1.15, 3.6.1.5, 3.6.1.-). Catalysed by adenosinetriphosphatase: ENTPD2 (104829977); apyrase: ENTPD3, ENTPD8, 104830015, 104830017, ENTPD1; nucleoside-triphosphatase: NTPCR (104828745).
ATP => AMP. ATP + H2O <=> AMP + Diphosphate (R00087, EC 3.6.1.9). Catalysed by ectonucleotide pyrophosphatase/phosphodiesterase family member 1/3: ENPP1 (104836234), ENPP3 (104836235).
ATP => 3',5'-Cyclic AMP. ATP <=> 3',5'-Cyclic AMP + Diphosphate (R00089, EC 4.6.1.1). Catalysed by adenylate cyclase 1: ADCY1 (104837744); adenylate cyclase 2: ADCY2 (104834280); adenylate cyclase 3: ADCY3 (104841476); adenylate cyclase 5: ADCY5 (104832562); adenylate cyclase 6: ADCY6 (104831174); adenylate cyclase 7: ADCY7 (104842584); adenylate cyclase 8: ADCY8 (104837657); adenylate cyclase 9: ADCY9 (104838567).
3',5'-Cyclic AMP => AMP. 3',5'-Cyclic AMP + H2O <=> AMP (R00191, EC 3.1.4.17, 3.1.4.53). Catalysed by cAMP-specific phosphodiesterase 4: PDE4B (104828078), PDE4C (104828557), PDE4D (104839938); cGMP-inhibited 3',5'-cyclic phosphodiesterase B: PDE3B (104829525); dual 3',5'-cyclic-AMP and -GMP phosphodiesterase 11: PDE11A (104832898); calcium/calmodulin-dependent 3',5'-cyclic nucleotide phosphodiesterase: PDE1C (104828605), PDE1A (104830665), PDE1B (104831127); cGMP-dependent 3',5'-cyclic phosphodiesterase: PDE2A (104837559); high affinity cAMP-specific 3',5'-cyclic phosphodiesterase 7: PDE7B (104836217), PDE7A (104841317); high affinity cAMP-specific and IBMX-insensitive 3',5'-cyclic phosphodiesterase 8: PDE8A (104834520), PDE8B (104841289); cAMP and cAMP-inhibited cGMP 3',5'-cyclic phosphodiesterase 10: PDE10A (104839547); cGMP-inhibited 3',5'-cyclic phosphodiesterase A: PDE3A (104830901).
GMP => IMP. IMP + Ammonia + NADP+ <=> GMP + NADPH + H+ (R01134, EC 1.7.1.7). Catalysed by GMP reductase: GMPR (104835286).
Guanine => GMP. GMP + Diphosphate <=> Guanine + 5-Phospho-alpha-D-ribose 1-diphosphate (R01229, EC 2.4.2.8). Catalysed by hypoxanthine phosphoribosyltransferase: HPRT1, 104842652.
GDP => GMP. GDP + H2O <=> GMP + Orthophosphate (R00328, EC 3.6.1.5, 3.6.1.6). Catalysed by apyrase: ENTPD3, ENTPD8, 104830015, 104830017, ENTPD1; ectonucleoside triphosphate diphosphohydrolase 5/6: ENTPD6 (104838196), ENTPD5 (104841792); soluble calcium-activated nucleotidase 1: CANT1 (104832101); ectonucleoside triphosphate diphosphohydrolase 4: ENTPD4 (104828844).
dGTP => dGMP. dGTP + H2O <=> dGMP + Diphosphate (R01855, EC 3.6.1.-). Catalysed by XTP/dITP diphosphohydrolase: ITPA (104840399).
dGMP <=> Deoxyguanosine. dGMP + H2O <=> Deoxyguanosine + Orthophosphate (R01968, EC 3.1.3.5, 3.1.3.89). Catalysed by 5'-nucleotidase: NT5C2; 5'-deoxynucleotidase: HDDC2; 5'-nucleotidase: NT5E.
Deoxyguanosine <=> dGMP. ATP + Deoxyguanosine <=> ADP + dGMP (R01967, EC 2.7.1.113). Catalysed by deoxycitidine/deoxyadenosine/deoxyguanosine kinase: DCK; deoxyguanosine kinase: DGUOK (104828876).
dGMP <=> dGDP. ATP + dGMP <=> ADP + dGDP (R02090, EC 2.7.4.8). Catalysed by guanylate kinase: GUK1.
N6-Succino-2-amino-2'-deoxyadenylate => dZMP. N6-Succino-2-amino-2'-deoxyadenylate <=> dZMP + Fumarate (R12851, EC 4.3.2.2). Catalysed by adenylosuccinate lyase: ADSL.
dZMP => dZDP. dZMP + ATP <=> dZDP + ADP (R12852, EC 2.7.4.8). Catalysed by guanylate kinase: GUK1.
dZDP => dZTP. dZDP + ATP <=> dZTP + ADP (R12853, EC 2.7.4.6). Catalysed by nucleoside-diphosphate kinase: NME6.
Deoxyguanosine <=> Guanine. Deoxyguanosine + Orthophosphate <=> Guanine + 2-Deoxy-D-ribose 1-phosphate (R01969, EC 2.4.2.1). Catalysed by purine-nucleoside phosphorylase: PNP.
GTP => GDP. GTP + H2O <=> GDP + Orthophosphate (R00335, EC 3.6.1.5). Catalysed by apyrase: ENTPD3, ENTPD8, 104830015, 104830017, ENTPD1.
GTP => GMP. GTP + H2O <=> GMP + Diphosphate (R00426, EC 3.6.1.9). Catalysed by ectonucleotide pyrophosphatase/phosphodiesterase family member 1/3: ENPP1, ENPP3.
Guanosine 3'-diphosphate 5'-triphosphate <=> Guanosine 3',5'-bis(diphosphate). Guanosine 3'-diphosphate 5'-triphosphate + H2O <=> Guanosine 3',5'-bis(diphosphate) + Orthophosphate (R03409, EC 3.6.1.11). Catalysed by exopolyphosphatase: PRUNE1 (104830525).
GTP => 3',5'-Cyclic GMP. GTP <=> 3',5'-Cyclic GMP + Diphosphate (R00434, EC 4.6.1.1, 4.6.1.2). Catalysed by adenylate cyclase 1: ADCY1; adenylate cyclase 2: ADCY2; adenylate cyclase 3: ADCY3; adenylate cyclase 5: ADCY5; adenylate cyclase 6: ADCY6; adenylate cyclase 7: ADCY7; adenylate cyclase 8: ADCY8; adenylate cyclase 9: ADCY9; guanylate cyclase soluble subunit alpha: GUCY1A2 (104828456), GUCY1A1 (104843266); guanylate cyclase soluble subunit beta: 104832228, GUCY1B1 (104843265); heat-stable enterotoxin receptor: GUCY2C (104830732); guanylate cyclase 2D/E: 104836000; guanylate cyclase 2F: GUCY2F (104837542); atrial natriuretic peptide receptor 1: NPR1 (104830596); atrial natriuretic peptide receptor 2: NPR2 (104833289), 104838440.
3',5'-Cyclic GMP => GMP. 3',5'-Cyclic GMP + H2O <=> GMP (R01234, EC 3.1.4.17, 3.1.4.35). Catalysed by cGMP-inhibited 3',5'-cyclic phosphodiesterase B: PDE3B; dual 3',5'-cyclic-AMP and -GMP phosphodiesterase 11: PDE11A; calcium/calmodulin-dependent 3',5'-cyclic nucleotide phosphodiesterase: PDE1C, PDE1A, PDE1B; rod cGMP-specific 3',5'-cyclic phosphodiesterase subunit beta: PDE6B (104832803); cone cGMP-specific 3',5'-cyclic phosphodiesterase subunit alpha': PDE6C (104830171); retinal rod rhodopsin-sensitive cGMP 3',5'-cyclic phosphodiesterase subunit delta: PDE6D (104835162); retinal rod rhodopsin-sensitive cGMP 3',5'-cyclic phosphodiesterase subunit gamma: PDE6G (104838688); retinal cone rhodopsin-sensitive cGMP 3',5'-cyclic phosphodiesterase subunit gamma: PDE6H (104832818); high affinity cGMP-specific 3',5'-cyclic phosphodiesterase 9: PDE9A (104839783); cGMP-specific 3',5'-cyclic phosphodiesterase: PDE5A (104836809); cGMP-dependent 3',5'-cyclic phosphodiesterase: PDE2A; cAMP and cAMP-inhibited cGMP 3',5'-cyclic phosphodiesterase 10: PDE10A; cGMP-inhibited 3',5'-cyclic phosphodiesterase A: PDE3A.
GTP => P1,P4-Bis(5'-guanosyl) tetraphosphate. P1,P4-Bis(5'-guanosyl) tetraphosphate + H2O <=> GTP + GMP (R01232, EC 3.6.1.17). Catalysed by bis(5'-nucleosidyl)-tetraphosphatase: NUDT2.
P1,P3-Bis(5'-adenosyl) triphosphate => ADP. P1,P3-Bis(5'-adenosyl) triphosphate + H2O <=> ADP + AMP (R00187, EC 3.6.1.29). Catalysed by bis(5'-adenosyl)-triphosphatase: FHIT (104833971); ectonucleotide pyrophosphatase/phosphodiesterase family member 4: ENPP4 (104842160).
ITP => IDP. ITP + H2O <=> IDP + Orthophosphate (R00719, EC 3.6.1.5). Catalysed by apyrase: ENTPD3, ENTPD8, 104830015, 104830017, ENTPD1.
IDP <=> ITP. ATP + IDP <=> ADP + ITP (R00722, EC 2.7.4.6). Catalysed by nucleoside-diphosphate kinase: NME6; adenylate/nucleoside-diphosphate kinase: AK9.
ITP => IMP. ITP + H2O <=> IMP + Diphosphate (R00720, EC 3.6.1.66). Catalysed by XTP/dITP diphosphohydrolase: ITPA.
IDP => IMP. IDP + H2O <=> IMP + Orthophosphate (R00961, EC 3.6.1.5, 3.6.1.6). Catalysed by apyrase: ENTPD3, ENTPD8, 104830015, 104830017, ENTPD1; ectonucleoside triphosphate diphosphohydrolase 5/6: ENTPD6, ENTPD5; soluble calcium-activated nucleotidase 1: CANT1; ectonucleoside triphosphate diphosphohydrolase 4: ENTPD4.
ADP-ribose => D-Ribose 5-phosphate. ADP-ribose + H2O <=> AMP + D-Ribose 5-phosphate (R01054, EC 3.6.1.13, 3.6.1.53). Catalysed by manganese-dependent ADP-ribose/CDP-alcohol diphosphatase: ADPRM (104839251); ADP-ribose diphosphatase / 8-oxo-dGDP phosphatase / ADP-D-ribose pyrophosphorylase: NUDT5 (104840201); ADP-ribose diphosphatase: NUDT9 (104833260).
alpha-D-Ribose 1-phosphate <=> D-Ribose 5-phosphate (R01057, EC 5.4.2.2, 5.4.2.7). Catalysed by phosphoglucomutase: PGM1 (104840971); phosphoglucomutase / phosphopentomutase: PGM2 (104836085).
P1,P4-Bis(5'-xanthosyl) tetraphosphate => XTP. P1,P4-Bis(5'-xanthosyl) tetraphosphate + H2O <=> XTP + Xanthosine 5'-phosphate (R02805, EC 3.6.1.17). Catalysed by bis(5'-nucleosidyl)-tetraphosphatase: NUDT2.
XTP => Xanthosine 5'-phosphate. XTP + H2O <=> Xanthosine 5'-phosphate + Diphosphate (R02720, EC 3.6.1.66). Catalysed by XTP/dITP diphosphohydrolase: ITPA.
dIDP <=> dITP. ATP + dIDP <=> ADP + dITP (R03530, EC 2.7.4.6). Catalysed by nucleoside-diphosphate kinase: NME6; adenylate/nucleoside-diphosphate kinase: AK9.
dITP => 2'-Deoxyinosine 5'-phosphate. dITP + H2O <=> 2'-Deoxyinosine 5'-phosphate + Diphosphate (R03531, EC 3.6.1.66). Catalysed by XTP/dITP diphosphohydrolase: ITPA.
Sulfate => Adenylyl sulfate. ATP + Sulfate <=> Diphosphate + Adenylyl sulfate (R00529, EC 2.7.7.4). Catalysed by 3'-phosphoadenosine 5'-phosphosulfate synthase: PAPSS2 (104830794), PAPSS1 (104843340).
Adenylyl sulfate => 3'-Phosphoadenylyl sulfate. ATP + Adenylyl sulfate <=> ADP + 3'-Phosphoadenylyl sulfate (R00509, EC 2.7.1.25). Catalysed by 3'-phosphoadenosine 5'-phosphosulfate synthase: PAPSS2, PAPSS1.

[Modules complete in this genome]
Adenine ribonucleotide biosynthesis, IMP => ADP,ATP (M00049)
Guanine ribonucleotide biosynthesis, IMP => GDP,GTP (M00050)
Deoxyribonucleotide biosynthesis, ADP/GDP/CDP/UDP => dATP/dGTP/dCTP/dUTP (M00053)
PRPP biosynthesis, ribose-5P => PRPP (M00005)
Guanine ribonucleotide degradation, GMP => Urate (M00959)
Adenine ribonucleotide degradation, AMP => Urate (M00958)
